Multi-process regulation > TOR (Target Of Rapamycin) signalling > TORC complex > regulatory component RAPTOR
Zostera marina, MapMan bin assignment (PLAZA 5.0)

Identifier: 27.10.1.2
Parent bin: Multi-process regulation > TOR (Target Of Rapamycin) signalling > TORC complex

Genes assigned to this bin (1):
- Zosma01g19160
